One subsystem of EMBL GEMs Rhodoferax antarcticus DSM 24876, a genome-scale metabolic model of Rhodoferax antarcticus DSM 24876: 122 reactions and 112 genes.
The model file names no subsystems; reactions are grouped by the subsystem or pathway that their identifiers have in BiGG, VMH, KEGG or MetaCyc, so a group may be only a fragment of its pathway.

1. 4-amino-4-deoxychorismate synthase, EC 2.6.1.85
   Chorismate + L-Glutamine => 4-amino-4-deoxychorismate + L-Glutamate  (cytosol)
   Genes: WP_075587933.1

2. 4-aminobenzoate synthase, EC 4.1.3.38
   4-amino-4-deoxychorismate => 4-Aminobenzoate + H+ + Pyruvate  (cytosol)
   Genes: WP_075587525.1 or WP_075587933.1

3. Dihydropteroate synthase, EC 2.5.1.15
   4-Aminobenzoate + 6-hydroxymethyl-dihydropterin pyrophosphate => Dihydropteroate + Diphosphate  (cytosol)
   Genes: WP_075587626.1

4. Dihydrofolate synthase, EC 6.3.2.17
   ATP + Dihydropteroate + L-Glutamate => ADP + 7,8-Dihydrofolate + H+ + Phosphate  (cytosol)
   Genes: WP_075587831.1

5. Dihydrofolate reductase, EC 1.5.1.3
   7,8-Dihydrofolate + H+ + NADPH <=> NADP+ + 5,6,7,8-Tetrahydrofolate  (cytosol)
   Genes: WP_075587771.1

6. 1-deoxy-D-xylulose 5-phosphate synthase, EC 2.2.1.7
   Glyceraldehyde 3-phosphate + H+ + Pyruvate => CO2 + 1-deoxy-D-xylulose 5-phosphate  (cytosol)
   Genes: WP_075586558.1

7. 1-deoxy-D-xylulose reductoisomerase, EC 1.1.1.267
   1-deoxy-D-xylulose 5-phosphate + H+ + NADPH => 2-C-methyl-D-erythritol 4-phosphate + NADP+  (cytosol)
   Genes: WP_075587638.1

8. 2-C-methyl-D-erythritol 4-phosphate cytidylyltransferase, EC 2.7.7.60
   2-C-methyl-D-erythritol 4-phosphate + CTP + H+ => 4-(cytidine 5'-diphospho)-2-C-methyl-D-erythritol + Diphosphate  (cytosol)
   Genes: WP_075587433.1

9. 4-(cytidine 5'-diphospho)-2-C-methyl-D-erythritol kinase, EC 2.7.1.148
   4-(cytidine 5'-diphospho)-2-C-methyl-D-erythritol + ATP => 2-phospho-4-(cytidine 5'-diphospho)-2-C-methyl-D-erythritol + ADP + H+  (cytosol)
   Genes: WP_075584745.1

10. 2-C-methyl-D-erythritol 2,4-cyclodiphosphate synthase, EC 4.6.1.12
   2-phospho-4-(cytidine 5'-diphospho)-2-C-methyl-D-erythritol => 2-C-methyl-D-erythritol 2,4-cyclodiphosphate + CMP  (cytosol)
   Genes: WP_075587434.1

11. 2C-methyl-D-erythritol 2,4 cyclodiphosphate dehydratase
   2-C-methyl-D-erythritol 2,4-cyclodiphosphate + NADH => 1-hydroxy-2-methyl-2-(E)-butenyl 4-diphosphate + H2O + NAD+  (cytosol)
   Genes: WP_075587304.1 or WP_075587539.1

12. 1-hydroxy-2-methyl-2-(E)-butenyl 4-diphosphate reductase (dmpp), EC 1.17.1.2
   H+ + 1-hydroxy-2-methyl-2-(E)-butenyl 4-diphosphate + NADH => Dimethylallyl diphosphate + H2O + NAD+  (cytosol)
   Genes: WP_075586572.1 or WP_075588068.1

13. Dimethylallyltranstransferase, EC 2.5.1.1
   Dimethylallyl diphosphate + Isopentenyl diphosphate => Geranyl diphosphate + Diphosphate  (cytosol)
   Genes: WP_075586557.1 or WP_075586635.1

14. Geranyltranstransferase, EC 2.5.1.10
   Geranyl diphosphate + Isopentenyl diphosphate => Farnesyl diphosphate + Diphosphate  (cytosol)
   Genes: WP_075586557.1 or WP_075586635.1 or WP_075586810.1

15. Octaprenyl pyrophosphate synthase, EC 2.5.1.90
   Farnesyl diphosphate + 5 Isopentenyl diphosphate => All-trans-Octaprenyl diphosphate + 5 Diphosphate  (cytosol)
   Genes: WP_075587160.1

16. 1,4-dihydroxy-2-naphthoate octaprenyltransferase, EC 2.5.1.74
   1,4-Dihydroxy-2-naphthoate + H+ + All-trans-Octaprenyl diphosphate => 2-Demethylmenaquinol 8 + CO2 + Diphosphate  (cytosol)
   Genes: WP_075586481.1

17. S-adenosylmethione:2-demthylmenaquinole methyltransferase (menaquinone 8), EC 2.1.1.163
   2-Demethylmenaquinol 8 + S-Adenosyl-L-methionine => S-Adenosyl-L-homocysteine + H+ + Menaquinol 8  (cytosol)
   Genes: WP_075588111.1

18. Hydroxybenzoate octaprenyltransferase, EC 2.5.1.39
   4-Hydroxybenzoate + All-trans-Octaprenyl diphosphate => 3-Octaprenyl-4-hydroxybenzoate + Diphosphate  (cytosol)
   Genes: WP_075585460.1

19. Octaprenyl-hydroxybenzoate decarboxylase, EC 4.1.1.98
   3-Octaprenyl-4-hydroxybenzoate + H+ => 2-Octaprenylphenol + CO2  (cytosol)
   Genes: WP_075585106.1 or WP_075585107.1 or (WP_075585106.1 and WP_075585107.1)

20. 2-Octaprenylphenol hydroxylase
   2-Octaprenylphenol + 0.5 O2 => 2-Octaprenyl-6-hydroxyphenol  (cytosol)
   Genes: WP_075588108.1

21. Undecaprenyl diphosphate synthase, EC 2.5.1, 2.5.1.31, 2.5.1.
   Farnesyl diphosphate + 8 Isopentenyl diphosphate => 8 Diphosphate + Undecaprenyl diphosphate  (cytosol)
   Genes: WP_075587640.1

22. 1-hydroxy-2-methyl-2-(E)-butenyl 4-diphosphate reductase (ipdp), EC 1.17.1.2
   H+ + 1-hydroxy-2-methyl-2-(E)-butenyl 4-diphosphate + NADH => H2O + Isopentenyl diphosphate + NAD+  (cytosol)
   Genes: WP_075586572.1 or WP_075588068.1

23. Pyridoxine 5'-phosphate synthase
   1-deoxy-D-xylulose 5-phosphate + NAD+ + O-Phospho-4-hydroxy-L-threonine => CO2 + H+ + 2 H2O + NADH + Pyridoxine 5'-phosphate + Phosphate  (cytosol)

24. Pyridoxine 5'-phosphate oxidase, EC 1.4.3.5
   O2 + Pyridoxine 5'-phosphate => Hydrogen peroxide + Pyridoxal 5'-phosphate  (cytosol)
   Genes: WP_075586598.1 or WP_075587645.1

25. D-alanine transaminase
   D-Alanine + Pyridoxal 5'-phosphate => Pyridoxamine 5'-phosphate + Pyruvate  (cytosol)
   Genes: WP_075586275.1 or WP_075587726.1

26. Pyridoxamine 5'-phosphate oxidase, EC 1.4.3.5
   H2O + O2 + Pyridoxamine 5'-phosphate => Hydrogen peroxide + Ammonium + Pyridoxal 5'-phosphate  (cytosol)
   Genes: WP_075586598.1 or WP_075587645.1

27. Alanine transaminase
   L-Alanine + Pyridoxal 5'-phosphate => Pyridoxamine 5'-phosphate + Pyruvate  (cytosol)
   Genes: WP_075586275.1 or WP_075587726.1

28. Thiazole phosphate synthesis
   ATP + L-Cysteine + 1-deoxy-D-xylulose 5-phosphate + L-Tyrosine => 4-Methyl-5-(2-phosphoethyl)-thiazole + L-Alanine + AMP + CO2 + H+ + H2O + Diphosphate + 4-Hydroxy-benzyl alcohol  (cytosol)
   Genes: WP_075586281.1 or WP_075587422.1

29. Thiamine-phosphate diphosphorylase, EC 2.5.1.3
   2-Methyl-4-amino-5-hydroxymethylpyrimidine diphosphate + 4-Methyl-5-(2-phosphoethyl)-thiazole + H+ => Diphosphate + Thiamin monophosphate  (cytosol)
   Genes: WP_075587102.1 or WP_075587421.1 or WP_083633937.1 or WP_083639685.1

30. Thiamine-phosphate kinase, EC 2.7.4.16
   ATP + Thiamin monophosphate => ADP + Thiamine diphosphate  (cytosol)
   Genes: WP_075586281.1

31. Thiamin pyrophosphatase, EC 3.6.1.15
   H2O + Thiamine diphosphate => H+ + Phosphate + Thiamin monophosphate  (cytosol)
   Genes: WP_075585283.1

32. Gamma-glutamylcysteine synthetase, EC 6.3.2.2
   ATP + L-Cysteine + L-Glutamate => ADP + Gamma-L-Glutamyl-L-cysteine + H+ + Phosphate  (cytosol)
   Genes: WP_075585943.1

33. Glutathione synthetase, EC 6.3.2.3
   ATP + Gamma-L-Glutamyl-L-cysteine + Glycine => ADP + Reduced glutathione + H+ + Phosphate  (cytosol)
   Genes: WP_075585263.1

34. Glutathione oxidoreductase, EC 1.8.1.7
   Oxidized glutathione + H+ + NADPH <=> 2 Reduced glutathione + NADP+  (cytosol)

35. Glutamyl-tRNA synthetase, EC 6.1.1.24
   ATP + L-Glutamate + TRNA (Glu) => AMP + L-Glutamyl-tRNA(Glu) + Diphosphate  (cytosol)
   Genes: WP_075587826.1

36. Glutamyl-tRNA reductase, EC 1.2.1.70
   L-Glutamyl-tRNA(Glu) + H+ + NADPH => L-Glutamate 1-semialdehyde + NADP+ + TRNA (Glu)  (cytosol)
   Genes: WP_075586388.1

37. Glutamate-1-semialdehyde aminotransferase, EC 5.4.3.8
   L-Glutamate 1-semialdehyde <=> 5-Amino-4-oxopentanoate  (cytosol)
   Genes: WP_075584817.1

38. Porphobilinogen synthase, EC 4.2.1.24
   2 5-Amino-4-oxopentanoate => H+ + 2 H2O + Porphobilinogen  (cytosol)
   Genes: WP_075585506.1

39. Hydroxymethylbilane synthase, EC 4.3.1.8
   H2O + 4 Porphobilinogen => Hydroxymethylbilane + 4 Ammonium  (cytosol)
   Genes: WP_075587163.1

40. Uroporphyrinogen-III synthase, EC 4.2.1.75
   Hydroxymethylbilane => H2O + Uroporphyrinogen III  (cytosol)

41. Uroporphyrinogen methyltransferase, EC 2.1.1.107
   2 S-Adenosyl-L-methionine + Uroporphyrinogen III => 2 S-Adenosyl-L-homocysteine + Dihydrosirohydrochlorin + H+  (cytosol)
   Genes: WP_075585965.1 or WP_075586400.1

42. Sirohydrochlorin dehydrogenase (NAD), EC 1.3.1.76
   Dihydrosirohydrochlorin + NAD+ => H+ + NADH + Sirohydrochlorin  (cytosol)
   Genes: WP_075585965.1

43. Sirohydrochlorin ferrochelatase, EC 4.99.1.4
   Fe2+ + Sirohydrochlorin => 3 H+ + Siroheme  (cytosol)
   Genes: WP_075585965.1

44. Uroporphyrinogen decarboxylase (uroporphyrinogen III), EC 4.1.1.37
   4 H+ + Uroporphyrinogen III => 4 CO2 + Coproporphyrinogen III  (cytosol)
   Genes: WP_075586158.1

45. Coproporphyrinogen oxidase (O2 required), EC 1.3.3.3
   Coproporphyrinogen III + 2 H+ + O2 => 2 CO2 + 2 H2O + Protoporphyrinogen IX  (cytosol)
   Genes: WP_075587140.1

46. Protoporphyrinogen oxidase (aerobic), EC 1.3.3.4
   1.5 O2 + Protoporphyrinogen IX => 3 H2O + Protoporphyrin  (cytosol)
   Genes: WP_075586387.1

47. Ferrochelatase, EC 4.99.1.1
   Fe2+ + Protoporphyrin => 2 H+ + Protoheme  (cytosol)
   Genes: WP_075587227.1

48. Oxygen Independent coproporphyrinogen-III oxidase, EC 1.3.99.22
   2 S-Adenosyl-L-methionine + Coproporphyrinogen III => 2 CO2 + 2 5'-Deoxyadenosine + 2 L-Methionine + Protoporphyrinogen IX  (cytosol)
   Genes: WP_075586462.1 or WP_075586909.1

49. 5'-deoxyadenosine nuclosidase
   5'-Deoxyadenosine + H2O => 5'-deoxyribose + Adenine  (cytosol)
   Genes: WP_075585281.1

50. O-Phospho-4-hydroxy-L-threonine:2-oxoglutarate aminotransferase, EC 2.6.1.52
   L-Glutamate + 2-Oxo-3-hydroxy-4-phosphobutanoate <=> 2-Oxoglutarate + O-Phospho-4-hydroxy-L-threonine  (cytosol)
   Genes: WP_075586576.1

51. S-adenosylmethione:2-demethylmenaquinone methyltransferase
   2-Demethylmenaquinone 8 + S-Adenosyl-L-methionine => S-Adenosyl-L-homocysteine + H+ + Menaquinone 8  (cytosol)
   Genes: WP_075588111.1 or WP_083633984.1

52. L-aspartate oxidase
   L-Aspartate + Menaquinone 8 => H+ + Iminoaspartate + Menaquinol 8  (cytosol)
   Genes: WP_075588135.1

53. Quinolinate synthase, EC 2.5.1.72
   Dihydroxyacetone phosphate + Iminoaspartate => 2 H2O + Phosphate + Quinolinate  (cytosol)
   Genes: WP_075588090.1

54. Nicotinate-nucleotide diphosphorylase (carboxylating), EC 2.4.2.19
   2 H+ + 5-Phospho-alpha-D-ribose 1-diphosphate + Quinolinate => CO2 + Nicotinate D-ribonucleotide + Diphosphate  (cytosol)
   Genes: WP_075586267.1 or WP_075588091.1

55. 4-amino-2-methyl-5-phosphomethylpyrimidine synthetase
   5-amino-1-(5-phospho-D-ribosyl)imidazole + H2O => 4-Amino-2-methyl-5-phosphomethylpyrimidine + 2 Formate + 4 H+  (cytosol)
   Genes: WP_075588009.1

56. Phosphomethylpyrimidine kinase, EC 2.7.4.7
   4-Amino-2-methyl-5-phosphomethylpyrimidine + ATP => 2-Methyl-4-amino-5-hydroxymethylpyrimidine diphosphate + ADP  (cytosol)
   Genes: WP_075587102.1 or WP_083633986.1

57. 2-Methyl-4-amino-5-hydroxymethylpyrimidine diphosphatase
   2-Methyl-4-amino-5-hydroxymethylpyrimidine diphosphate + H2O => 4-Amino-2-methyl-5-phosphomethylpyrimidine + H+ + Phosphate  (cytosol)
   Genes: WP_075585283.1

58. 4-amino-2-methyl-5-phosphomethylpyrimidine synthetase
   5-amino-1-(5-phospho-D-ribosyl)imidazole + H2O + NAD+ => 4-Amino-2-methyl-5-phosphomethylpyrimidine + 2 Formate + 3 H+ + NADH  (cytosol)
   Genes: WP_075588009.1

59. L-aspartate oxidase
   L-Aspartate + Ubiquinone-8 => H+ + Iminoaspartate + Ubiquinol-8  (cytosol)
   Genes: WP_075588135.1

60. L-aspartate oxidase, EC 1.5.99
   L-Aspartate + Fumarate => H+ + Iminoaspartate + Succinate  (cytosol)
   Genes: WP_075588135.1

61. L-aspartate oxidase, EC 1.4.3.16
   L-Aspartate + O2 => H+ + Hydrogen peroxide + Iminoaspartate  (cytosol)
   Genes: WP_075588135.1

62. Biotin synthase (ala-L producing)
   L-Cysteine + Dethiobiotin => L-Alanine + Biotin + 2 H+  (cytosol)
   Genes: WP_083633906.1

63. Biotin synthase, EC 2.8.1.6
   Dethiobiotin + 2 Sulfur <=> Biotin + Hydrogen sulfide  (cytosol)

64. Biotin synthase, EC 2.8.1.6
   S-Adenosyl-L-methionine + Dethiobiotin + Sulfur => Biotin + 5'-Deoxyadenosine + H+ + L-Methionine  (cytosol)
   Genes: WP_083633906.1

65. Cyclic pyranopterin monophosphate synthase, EC 4.1.99.18
   GTP + H2O => Cyclic pyranopterin monophosphate + Diphosphate  (cytosol)
   Genes: WP_075585384.1 and WP_075587069.1

66. Molybdopterin synthase
   Cyclic pyranopterin monophosphate + Cu2+ + 2 MoaD Protein with thiocarboxylate => 5 H+ + 2 MoaD Protein with carboxylate + Molybdopterin  (cytosol)
   Genes: WP_075587373.1 and WP_075587375.1

67. Molybdopterin synthase sulfurylase
   ATP + H+ + MoaD Protein with carboxylate => MoaD Protein with bound AMP + Diphosphate  (cytosol)
   Genes: WP_075585629.1 or WP_075588097.1

68. MoaD sulfuration (nadh, assumed)
   IscS with bound sulfur + MoaD Protein with bound AMP + NADH => AMP + IscS sulfur acceptor protein + MoaD Protein with thiocarboxylate + NAD+  (cytosol)
   Genes: WP_075587093.1 and WP_075587373.1

69. ISC Cysteine desulfuration
   L-Cysteine + IscS sulfur acceptor protein => L-Alanine + IscS with bound sulfur  (cytosol)
   Genes: WP_075586051.1 or WP_075587093.1

70. ISC [2Fe-2S] regeneration
   [2Fe-1S] desulfurated iron-sulfur cluster + IscS with bound sulfur + IscU scaffold protein => 4 H+ + IscS sulfur acceptor protein + IscU with bound [2Fe-2S] cluster  (cytosol)
   Genes: WP_075586043.1 and WP_075587093.1

71. ISC [2Fe-2S] Synthesis II
   FADH2 + 2 Fe2+ + 2 IscS with bound sulfur + IscU with bound [2Fe-2S] cluster => FAD + 6 H+ + 2 IscS sulfur acceptor protein + IscU with two bound [2Fe-2S] clusters  (cytosol)
   Genes: WP_075584882.1 and WP_075586043.1 and WP_075587093.1

72. ISC [4Fe-4S] Reduction
   FADH2 + 2 H+ + IscU with two bound [2Fe-2S] clusters => FAD + IscU with bound [4Fe-4S] cluster  (cytosol)
   Genes: WP_075586043.1

73. ISC [4Fe-4S] Transfer
   4 H+ + IscU with bound [4Fe-4S] cluster => [4Fe-4S] iron-sulfur cluster + IscU scaffold protein  (cytosol)
   Genes: WP_075586043.1 and WP_075587269.1

74. Lipoate synthase
   [4Fe-4S] iron-sulfur cluster + 2 S-Adenosyl-L-methionine + H+ + NAD+ + Octanoate (protein bound) => [2Fe-2S] iron-sulfur cluster + 2 5'-Deoxyadenosine + 2 Fe2+ + Lipoate (protein bound) + 2 L-Methionine + NADH  (cytosol)
   Genes: WP_075585992.1

75. Biotin synthase
   [2Fe-2S] iron-sulfur cluster + S-Adenosyl-L-methionine + Dethiobiotin => [2Fe-1S] desulfurated iron-sulfur cluster + Biotin + 5'-Deoxyadenosine + H+ + L-Methionine  (cytosol)
   Genes: WP_083633906.1

76. ISC [2Fe-2S] Transfer
   4 H+ + IscU with bound [2Fe-2S] cluster => [2Fe-2S] iron-sulfur cluster + IscU scaffold protein  (cytosol)
   Genes: WP_075586043.1 and WP_075587269.1

77. Molybdopterin adenylyltransferase, EC 2.7.7.75
   ATP + H+ + Molybdopterin => Adenylated molybdopterin + Diphosphate  (cytosol)
   Genes: WP_075586673.1

78. Bis-molybdenum cofactor synthase
   Molybdenum cofactor + Adenylated molybdopterin => AMP + Bis-molybdenum cofactor + Cu2+  (cytosol)
   Genes: WP_075587067.1

79. Bis-molybdopterin guanine dinucleotide synthase (single GDP)
   Bis-molybdenum cofactor + GTP + H+ => Bis-molybdopterin mono-guanine dinucleotide + Diphosphate  (cytosol)
   Genes: WP_075587068.1 or WP_075587372.1 or (WP_075587068.1 and WP_075587372.1)

80. Bis-molybdopterin guanine dinucleotide synthase
   Bis-molybdopterin mono-guanine dinucleotide + GTP + H+ => Bis-molybdopterin guanine dinucleotide + Diphosphate  (cytosol)
   Genes: WP_075587068.1 or WP_075587372.1 or (WP_075587068.1 and WP_075587372.1)

81. Molybdenum cofactor synthase
   2 H+ + Molybdate + Adenylated molybdopterin => AMP + Cu2+ + H2O + Molybdenum cofactor  (cytosol)
   Genes: WP_075587067.1

82. 3,4-Dihydroxy-2-butanone-4-phosphate synthase, EC 4.1.99.12
   D-Ribulose 5-phosphate => 3,4-dihydroxy-2-butanone 4-phosphate + Formate + H+  (cytosol)
   Genes: WP_075587738.1

83. Riboflavin synthase, EC 2.5.1.78
   4-(1-D-Ribitylamino)-5-aminouracil + 3,4-dihydroxy-2-butanone 4-phosphate => 6,7-Dimethyl-8-(1-D-ribityl)lumazine + 2 H2O + Phosphate  (cytosol)

84. Riboflavin synthase, EC 2.5.1.9
   2 6,7-Dimethyl-8-(1-D-ribityl)lumazine => 4-(1-D-Ribitylamino)-5-aminouracil + Riboflavin  (cytosol)
   Genes: WP_075587737.1 or WP_075587739.1

85. Riboflavin kinase, EC 2.7.1.26
   ATP + Riboflavin => ADP + FMN + H+  (cytosol)
   Genes: WP_075586320.1 or WP_075587915.1

86. FMN adenylyltransferase, EC 2.7.7.2
   ATP + FMN + H+ => FAD + Diphosphate  (cytosol)
   Genes: WP_075587915.1

87. FMN reductase, EC 1.5.1.42
   FMN + H+ + NADH => Reduced FMN + NAD+  (cytosol)
   Genes: WP_075587810.1 or WP_075587978.1

88. FMN reductase, EC 1.5.1.39
   FMN + H+ + NADPH => Reduced FMN + NADP+  (cytosol)
   Genes: WP_075587810.1

89. 1,4-dihydroxy-2-napthoyl-CoA synthase
   H+ + O-Succinylbenzoyl-CoA => 1,4-dihydroxy-2-napthoyl-CoA + H2O  (cytosol)

90. 1,4-dihydroxy-2-napthoyl-CoA thioesterase
   1,4-dihydroxy-2-napthoyl-CoA + H2O => CoA + 1,4-Dihydroxy-2-naphthoate + H+  (cytosol)
   Genes: WP_075587742.1

91. Erythrose 4-phosphate dehydrogenase, EC 1.2.1.72
   D-Erythrose 4-phosphate + H2O + NAD+ <=> 4-Phospho-D-erythronate + 2 H+ + NADH  (cytosol)
   Genes: WP_075584776.1

92. Erythronate 4-phosphate (4per) dehydrogenase, EC 1.1.1.290
   4-Phospho-D-erythronate + NAD+ <=> H+ + NADH + 2-Oxo-3-hydroxy-4-phosphobutanoate  (cytosol)

93. GDP diphosphokinase, EC 2.7.6.5
   ATP + GDP => AMP + H+ + Guanosine 3',5'-bis(diphosphate)  (cytosol)
   Genes: WP_075586451.1 or WP_075587133.1

94. Guanosine-3',5'-bis(diphosphate) 3'-diphosphatase, EC 3.1.7.2
   H2O + Guanosine 3',5'-bis(diphosphate) => GDP + Diphosphate  (cytosol)
   Genes: WP_075586451.1

95. Glutathione hydralase (periplasmic), EC 3.4.19, 3.4.19.13
   Reduced glutathione + H2O => Cys-Gly + L-Glutamate  (periplasm)
   Genes: WP_075587816.1

96. GTP cyclohydrolase I, EC 3.5.4.16
   GTP + H2O => 2-Amino-4-hydroxy-6-(erythro-1,2,3-trihydroxypropyl)dihydropteridine triphosphate + Formate + H+  (cytosol)
   Genes: WP_075588102.1

97. Dihydroneopterin triphosphate pyrophosphatase, EC 3.6.1.67
   2-Amino-4-hydroxy-6-(erythro-1,2,3-trihydroxypropyl)dihydropteridine triphosphate + H2O => Dihydroneopterin monophosphate + H+ + Diphosphate  (cytosol)
   Genes: WP_075584834.1 or WP_075586140.1 or WP_075586382.1 or WP_075588105.1 or WP_083633920.1

98. Dihydroneopterin monophosphate dephosphorylase, EC 3.6.1.-
   Dihydroneopterin monophosphate + H2O => Dihydroneopterin + Phosphate  (cytosol)
   Genes: WP_075586140.1 or WP_075586382.1 or WP_083633920.1

99. Dihydroneopterin aldolase reversible, EC 4.1.2.25
   Dihydroneopterin <=> 6-hydroxymethyl dihydropterin + Glycolaldehyde  (cytosol)

100. 6-hydroxymethyl-dihydropterin pyrophosphokinase, EC 2.7.6.3
   6-hydroxymethyl dihydropterin + ATP => 6-hydroxymethyl-dihydropterin pyrophosphate + AMP + H+  (cytosol)
   Genes: WP_075587057.1

101. GTP cyclohydrolase II (25drapp), EC 3.5.4.25
   GTP + 3 H2O => 2,5-Diamino-6-(ribosylamino)-4-(3H)-pyrimidinone 5'-phosphate + Formate + 2 H+ + Diphosphate  (cytosol)
   Genes: WP_075587738.1

102. Diaminohydroxyphosphoribosylaminopryrimidine deaminase (25drapp), EC 3.5.4.26
   2,5-Diamino-6-(ribosylamino)-4-(3H)-pyrimidinone 5'-phosphate + H+ + H2O => 5-Amino-6-(5'-phosphoribosylamino)uracil + Ammonium  (cytosol)
   Genes: WP_075587736.1

103. 5-amino-6-(5-phosphoribosylamino)uracil reductase, EC 1.1.1.193
   5-Amino-6-(5'-phosphoribosylamino)uracil + H+ + NADPH => 5-Amino-6-(5'-phosphoribitylamino)uracil + NADP+  (cytosol)
   Genes: WP_075587736.1

104. Pyrimidine phosphatase, EC 3.1.3.-
   5-Amino-6-(5'-phosphoribitylamino)uracil + H2O => 4-(1-D-Ribitylamino)-5-aminouracil + Phosphate  (cytosol)
   Genes: WP_075586300.1

105. GTP diphosphokinase, EC 2.7.6.5
   ATP + GTP => AMP + Guanosine 3'-diphosphate 5'-triphosphate + H+  (cytosol)
   Genes: WP_075586451.1 or WP_075587133.1

106. Guanosine 3'-diphosphate 5'-triphosphate 3'-diphosphatase, EC 3.1.7.2
   Guanosine 3'-diphosphate 5'-triphosphate + H2O => GTP + Diphosphate  (cytosol)
   Genes: WP_075586451.1

107. Guanosine-5'-triphosphate,3'-diphosphate diphosphatase, EC 3.6.1.40
   Guanosine 3'-diphosphate 5'-triphosphate + H2O => H+ + Phosphate + Guanosine 3',5'-bis(diphosphate)  (cytosol)
   Genes: WP_075585792.1 or WP_075587116.1

108. Hydroxymethylpyrimidine kinase (ATP), EC 2.7.1.49
   4-Amino-5-hydroxymethyl-2-methylpyrimidine + ATP => 4-Amino-2-methyl-5-phosphomethylpyrimidine + ADP + H+  (cytosol)
   Genes: WP_075587102.1 or WP_083633986.1

109. Lipoyl(octanoyl) transferase
   H+ + Octanoyl-ACP (n-C8:0ACP) => Acyl carrier protein + Octanoate (protein bound)  (cytosol)
   Genes: WP_075585993.1

110. 3-methyl-2-oxobutanoate hydroxymethyltransferase, EC 2.1.2.11
   3-Methyl-2-oxobutanoate + H2O + 5,10-Methylenetetrahydrofolate => 2-Dehydropantoate + 5,6,7,8-Tetrahydrofolate  (cytosol)
   Genes: WP_075588088.1

111. 2-dehydropantoate 2-reductase, EC 1.1.1.169
   2-Dehydropantoate + H+ + NADPH => NADP+ + (R)-Pantoate  (cytosol)

112. Pantothenate synthase, EC 6.3.2.1
   Beta-Alanine + ATP + (R)-Pantoate => AMP + H+ + (R)-Pantothenate + Diphosphate  (cytosol)
   Genes: WP_075588089.1

113. Pantothenate kinase, EC 2.7.1.33
   ATP + (R)-Pantothenate => D-4'-Phosphopantothenate + ADP + H+  (cytosol)
   Genes: WP_075586147.1

114. Phosphopantothenate-cysteine ligase, EC 6.3.2.5
   D-4'-Phosphopantothenate + CTP + L-Cysteine => N-((R)-4-Phosphopantothenoyl)-L-cysteine + CMP + H+ + Diphosphate  (cytosol)
   Genes: WP_075587671.1

115. Phosphopantothenoylcysteine decarboxylase, EC 4.1.1.36
   N-((R)-4-Phosphopantothenoyl)-L-cysteine + H+ => CO2 + Pantetheine 4'-phosphate  (cytosol)
   Genes: WP_075587671.1

116. Pantetheine-phosphate adenylyltransferase, EC 2.7.7.3
   ATP + H+ + Pantetheine 4'-phosphate => Dephospho-CoA + Diphosphate  (cytosol)
   Genes: WP_075584751.1

117. Dephospho-CoA kinase, EC 2.7.1.24
   ATP + Dephospho-CoA => ADP + CoA + H+  (cytosol)
   Genes: WP_075584759.1

118. NAD diphosphatase, EC 3.6.1.9
   H2O + NAD+ => AMP + 2 H+ + NMN  (cytosol)
   Genes: WP_075586761.1 or WP_075586914.1

119. Nicotinamide-nucleotide adenylyltransferase, EC 2.7.7.18
   ATP + H+ + NMN => NAD+ + Diphosphate  (cytosol)

120. NAD kinase, EC 2.7.1.23
   ATP + NAD+ => ADP + H+ + NADP+  (cytosol)
   Genes: WP_075584739.1

121. NAD synthase (nh3), EC 6.3.1.5
   ATP + Deamino-NAD+ + Ammonium => AMP + H+ + NAD+ + Diphosphate  (cytosol)
   Genes: WP_075585284.1 or WP_075587072.1

122. Ribosylnicotinamide kinase, EC 2.7.1.22
   ATP + N Ribosylnicotinamide C11H15N2O5 => ADP + H+ + NMN  (cytosol)

Genes: WP_075585283.1, WP_075585281.1, WP_075587525.1, WP_075587933.1, WP_075586275.1, WP_075587726.1, WP_075588111.1, WP_083633984.1, WP_075588009.1, WP_075587736.1, WP_075588135.1, WP_075587067.1, WP_075587068.1, WP_075587372.1, WP_083633906.1, WP_075584745.1, WP_075585384.1, WP_075587069.1, WP_075587140.1, WP_075586462.1, WP_075586909.1, WP_075587738.1, WP_075587771.1, WP_075587831.1, WP_075586481.1, WP_075587742.1, WP_075587626.1, WP_075586557.1, WP_075586635.1, WP_075586572.1, WP_075588068.1, WP_075586140.1, WP_075586382.1, WP_083633920.1, WP_075584834.1, WP_075588105.1, WP_075584759.1, WP_075587638.1, WP_075586558.1, WP_075584776.1, WP_075587227.1, WP_075587915.1, WP_075587810.1, WP_075587978.1, WP_075584817.1, WP_075586451.1, WP_075587133.1, WP_075585943.1, WP_075586388.1, WP_075587826.1, WP_075586810.1, WP_075587816.1, WP_075585263.1, WP_075588102.1, WP_075585792.1, WP_075587116.1, WP_075585460.1, WP_075587163.1, WP_075587102.1, WP_083633986.1, WP_075587057.1, WP_075586043.1, WP_075587093.1, WP_075584882.1, WP_075587269.1, WP_075586051.1, WP_075585993.1, WP_075585992.1, WP_075587304.1, WP_075587539.1, WP_075587434.1, WP_075587433.1, WP_075587373.1, WP_075588088.1, WP_075586673.1, WP_075587375.1, WP_075585629.1, WP_075588097.1, WP_075586761.1, WP_075586914.1, WP_075584739.1, WP_075585284.1, WP_075587072.1, WP_075586267.1, WP_075588091.1, WP_075587160.1, WP_075586576.1, WP_075585106.1, WP_075585107.1, WP_075588108.1, WP_075588089.1, WP_075586598.1, WP_075587645.1, WP_075586300.1, WP_075586147.1, WP_075585506.1, WP_075587671.1, WP_075586387.1, WP_075584751.1, WP_075588090.1, WP_075586320.1, WP_075587737.1, WP_075587739.1, WP_075585965.1, WP_075586281.1, WP_075587422.1, WP_075587421.1, WP_083633937.1, WP_083639685.1, WP_075587640.1, WP_075586400.1, WP_075586158.1

Subsystem: Cofactor and Prosthetic Group Biosynthesis